Organism: Hydrogenoanaerobacterium saccharovorans. Proteins placed by automatic annotation (unreviewed entries).

Sub-pathway: L-histidine from 5-phospho-alpha-D-ribose 1-diphosphate
Step 1 of 9: ATP phosphoribosyltransferase (EC 2.4.2.17). Genes: hisG (SAMN05216180_0566, A0A1H7ZE74)
  1-(5-phospho-beta-D-ribosyl)-ATP + diphosphate = 5-phospho-alpha-D-ribose 1-diphosphate + ATP [RHEA:18473]
Step 3 of 9: phosphoribosyl-AMP cyclohydrolase (EC 3.5.4.19); phosphoribosyl-ATP diphosphatase (EC 3.6.1.31). Genes: hisI (SAMN05216180_0561, A0A1H7ZDV4)
  1-(5-phospho-beta-D-ribosyl)-5'-AMP + H2O = 1-(5-phospho-beta-D-ribosyl)-5-[(5-phospho-beta-D-ribosylamino)methylideneamino]imidazole-4-carboxamide [RHEA:20049]
  1-(5-phospho-beta-D-ribosyl)-ATP + H2O = 1-(5-phospho-beta-D-ribosyl)-5'-AMP + diphosphate + H(+) [RHEA:22828]
Step 4 of 9: 1-(5-phosphoribosyl)-5-[(5-phosphoribosylamino)methylideneamino]imidazole-4-carboxamide isomerase (EC 5.3.1.16). Genes: hisA (SAMN05216180_0564, A0A1H7ZE13)
  1-(5-phospho-beta-D-ribosyl)-5-[(5-phospho-beta-D-ribosylamino)methylideneamino]imidazole-4-carboxamide = 5-[(5-phospho-1-deoxy-D-ribulos-1-ylimino)methylamino]-1-(5-phospho-beta-D-ribosyl)imidazole-4-carboxamide [RHEA:15469]
Step 5 of 9: imidazole glycerol-phosphate synthase (EC 4.3.2.10). Genes: hisF (SAMN05216180_0563, A0A1H7ZDZ6)
  5-[(5-phospho-1-deoxy-D-ribulos-1-ylimino)methylamino]-1-(5-phospho-beta-D-ribosyl)imidazole-4-carboxamide + L-glutamine = D-erythro-1-(imidazol-4-yl)glycerol 3-phosphate + 5-amino-1-(5-phospho-beta-D-ribosyl)imidazole-4-carboxamide + L-glutamate + H(+) [RHEA:24793]
Step 5 of 9: imidazole glycerol-phosphate synthase (EC 4.3.2.10); glutaminase (EC 3.5.1.2). Genes: hisH (SAMN05216180_0565, A0A1H7ZBZ6)
  5-[(5-phospho-1-deoxy-D-ribulos-1-ylimino)methylamino]-1-(5-phospho-beta-D-ribosyl)imidazole-4-carboxamide + L-glutamine = D-erythro-1-(imidazol-4-yl)glycerol 3-phosphate + 5-amino-1-(5-phospho-beta-D-ribosyl)imidazole-4-carboxamide + L-glutamate + H(+) [RHEA:24793]
  L-glutamine + H2O = L-glutamate + NH4(+) [RHEA:15889]
Step 6 of 9: imidazoleglycerol-phosphate dehydratase (EC 4.2.1.19). Genes: hisB (SAMN05216180_0668, A0A1H7ZH36)
  D-erythro-1-(imidazol-4-yl)glycerol 3-phosphate = 3-(imidazol-4-yl)-2-oxopropyl phosphate + H2O [RHEA:11040]
Step 8 of 9: histidinol-phosphatase (EC 3.1.3.15). Genes: SAMN05216180_2342 (A0A1H8CTX2), SAMN05216180_2780 (A0A1H8DUX5)
  L-histidinol phosphate + H2O = L-histidinol + phosphate [RHEA:14465]
Step 9 of 9: histidinol dehydrogenase (EC 1.1.1.23). Genes: hisD (SAMN05216180_0666, A0A1H7ZH83)
  L-histidinol + 2 NAD(+) + H2O = L-histidine + 2 NADH + 3 H(+) [RHEA:20641]

Pathway: L-histidine biosynthesis (amino-acid biosynthesis) in Hydrogenoanaerobacterium saccharovorans.
